EMBL GEMs Bordetella pertussis Tohama I: genome-scale metabolic model of Bordetella pertussis Tohama I
Built automatically with CarveMe from the RefSeq genome (Machado et al. 2018, PMID 30192979).

The model has 1576 reactions, 1157 metabolites and 816 genes. Metabolites by compartment: cytosol 841, periplasm 184, extracellular space 132.
The model file names no subsystems; reactions are grouped by the subsystem or pathway that their identifiers have in BiGG, VMH, KEGG or MetaCyc, so a group may be only a fragment of its pathway.

Subsystems (reactions, genes):
- Exchange and demand reactions: 137, 0
- Cofactor and Prosthetic Group Biosynthesis: 134, 112
- Glycerophospholipid metabolism: 126, 19
- Transport, Inner Membrane: 123, 94
- Cell Envelope Biosynthesis: 108, 43
- Nucleotide Salvage Pathway: 80, 44
- Alternate Carbon Metabolism: 78, 71
- Transport, Outer Membrane Porin: 67, 3
- Transport: 57, 64
- Membrane Lipid Metabolism: 54, 31
- Lipopolysaccharide Biosynthesis / Recycling: 39, 29
- Arginine and proline metabolism: 35, 35
- Inorganic Ion Transport and Metabolism: 31, 32
- Murein Recycling: 30, 19
- Transport, extracellular: 25, 15
- PHAs Metabolism: 24, 2
- Purine and Pyrimidine Biosynthesis: 24, 23
- Tyrosine, Tryptophan, and Phenylalanine Metabolism: 21, 28
- Valine, leucine, and isoleucine metabolism: 19, 19
- Glycolysis / Gluconeogenesis: 19, 22
- Oxidative Phosphorylation: 19, 27
- Folate Metabolism: 14, 14
- Methionine Metabolism: 13, 12
- Threonine and Lysine Metabolism: 13, 16
- Lysine metabolism: 12, 6
- Cysteine Metabolism: 12, 12
- Reactions with no subsystem: 12, 12
- Murein Biosynthesis: 12, 9
- Transport, Outer Membrane: 11, 7
- Pyruvate metabolism: 11, 13
- Histidine metabolism: 11, 13
- Citric Acid Cycle: 10, 13
- Aromatic Compound degradation: 8, 3
- Alanine and Aspartate Metabolism: 7, 12
- Carbohydrates and related molecules: 7, 3
- Pentose phosphate pathway: 7, 6
- Aromatic Compounds Degradation, B Ketoadipate pathway: 6, 6
- Vitamins and Cofactor Biosynthesis: 6, 4
- Amino acids and related molecules: 6, 4
- Glycine and Serine Metabolism: 6, 9
- Anaplerotic Reactions: 6, 7
- Tyrosine metabolism: 5, 5
- Lipids: 5, 2
- Methylglyoxal Metabolism: 5, 7
- Valine, leucine and isoleucine degradation: 5, 3
- Amino Acid Metabolism: 4, 5
- Glutamate metabolism: 4, 5
- Nitrogen metabolism: 4, 3
- Fatty Acid Degradation: 3, 4
- Butanoate metabolism: 3, 2
- Lysine biosynthesis: 3, 2
- TCA cycle: 3, 4
- Nucleotide Metabolism: 3, 2
- Folate biosynthesis: 3, 2
- Fatty acid activation: 3, 3
- Phosphate and sulfur: 3, 0
- Central Metabolism: 3, 3
- Glyoxylate and dicarboxylate metabolism: 3, 7
- Glyoxylate Metabolism: 3, 3
- Glycine, serine, alanine, and threonine metabolism: 3, 3
- Purine synthesis: 2, 1
- Glycerolipid metabolism: 2, 4
- 1 2 Propanediol Catabolism: 2, 2
- Sulfur metabolism: 2, 4
- Other Amino Acid Metabolism: 2, 3
- cyanophycin metabolism: 2, 1
- Purine metabolism: 2, 0
- Pyrimidine metabolism: 2, 1
- Pyrimidine catabolism: 2, 1
- Riboflavin metabolism: 2, 2
- Fatty Acid Metabolism: 2, 1
- Energy Metabolism: 2, 1
- Glutathione metabolism: 2, 3
- Sugar Metabolism: 2, 1
- NAD Metabolism: 2, 2
- Biomass and maintenance functions: 2, 3
- Gluconeogenesis: 2, 2
- Benzoate degradation: 1, 2
- Urea cycle and metabolism of amino groups: 1, 2
- Aminosugars metabolism: 1, 0
- Nucleotides and nucleic acids: 1, 0
- Coenzymes and prosthetic groups: 1, 0
- Purine metabolism (De novo): 1, 2
- Stickland Reaction: 1, 1
- Redox Metabolism: 1, 2
- Ubiquinone Biosynthesis: 1, 1
- Alternate Carbon and Nitrogen source, Amines and Polyamines Metabolism: 1, 0
- Phenylacetyl-CoA pathway: 1, 3
- Fructose and mannose metabolism: 1, 1
- Methane metabolism: 1, 1
- Wood Ljungadhl Pathway: 1, 1
- Membrane bioenergetics: 1, 0
- Glycolysis: 1, 0
- Membrane Metabolism: 1, 0
- Putative Transporters: 1, 0
- Terpenoid backbone biosynthesis: 1, 2
- Channel-type facilitator: 1, 3
- Polyprenyl Metabolism: 1, 1
- Inositol Metabolism: 1, 1
- Propanoate metabolism: 1, 2
- Phenylalanine metabolism: 1, 5
- Respiration: 1, 1
- Vitamin B6 metabolism: 1, 1
- Oxidoreduction of electron transfer metabolites: 1, 1
- SUCC transport: 1, 1
- Cofactor and Prosthetic Group Metabolism: 1, 5
- ATP-driven transport: 1, 5
- Tryptophan metabolism: 1, 5
- Aminosugar metabolism: 1, 1
- UREA CYCLE: 1, 3
- Aromatic Compounds Degradation, Toluene Pathway: 1, 0

Biomass reaction Biomass reaction: 0.000215957 10-Formyltetrahydrofolate + 0.497466 L-Alanine + 0.000215957 S-Adenosyl-L-methionine + 0.286451 L-Arginine + 0.233442 L-Asparagine + 0.233442 L-Aspartate + 52.4155 ATP + 0.00504062 Calcium + 0.00504062 Chloride + 0.000557809 Coenzyme A + 9.68419e-05 Co2+ + 0.129292 CTP + 0.000686609 Cu2+ + 0.0886878 L-Cysteine + 0.0253397 DATP + 0.0261638 DCTP + 0.0261638 DGTP + 0.0253397 DTTP + 0.000215957 Flavin adenine dinucleotide oxidized + 0.00650293 Fe2+ + 0.00756142 Fe3+ + 0.254849 L-Glutamine + 0.254849 L-Glutamate + 0.59329 Glycine + 0.208303 GTP + 47.0666 H2O + 0.0917461 L-Histidine + 0.281354 L-Isoleucine + 0.189029 Potassium + 0.436303 L-Leucine + 0.332324 L-Lysine + 0.148832 L-Methionine + 0.00840103 Magnesium + 0.000215957 5,10-Methylenetetrahydrofolate + 0.000669178 Mn2+ + 9.68419e-05 Menaquinol 8 + 0.00177318 Nicotinamide adenine dinucleotide + 0.000432883 Nicotinamide adenine dinucleotide phosphate + 0.179414 L-Phenylalanine + 0.214074 L-Proline + 0.000215957 Pyridoxal 5'-phosphate + 0.000215957 Riboflavin + 0.208977 L-Serine + 0.004201 Sulfate + 0.000215957 5,6,7,8-Tetrahydrofolate + 0.000215957 Thiamine diphosphate + 0.245675 L-Threonine + 0.0550478 L-Tryptophan + 0.133541 L-Tyrosine + 0.0968419 Undecaprenyl-diphospho-N-acetylmuramoyl-(N-acetylglucosamine)-L-ala-D-glu-meso-2,6-diaminopimeloyl-D-ala-D-ala + 0.139553 UTP + 0.409798 L-Valine + 0.000330231 Zinc => 52.2462 ADP + 52.2462 H+ + 52.242 Phosphate + 0.749462 Diphosphate